Alpha-ribazole biosynthesis in Octadecabacter temperatus

Class: Nucleoside biosynthesis. Proteins placed by automatic annotation (unreviewed entries).

Sub-pathway: alpha-ribazole from 5,6-dimethylbenzimidazole
Step 1 of 2: nicotinate-nucleotide--dimethylbenzimidazole phosphoribosyltransferase (EC 2.4.2.21). Genes: cobU (OSB_10500, A0A0K0Y3Q6)
  5,6-dimethylbenzimidazole + nicotinate beta-D-ribonucleotide = alpha-ribazole 5'-phosphate + nicotinate + H(+) [RHEA:11196]
